Methionine and cysteine metabolism in Streptococcus thoraltensis DSM 12221
Subsystem of AGORA2 Streptococcus thoraltensis DSM 12221, a genome-scale metabolic model of Streptococcus thoraltensis DSM 12221, version 2.01. It holds 22 reactions and 25 genes.

1. homoserine O-succinyltransferase (HSST), EC 2.3.1.46
   L-homoserine + Succinyl-CoA → CoA + O-Succinyl-L-homoserine  (cytosol)
   Genes: 1123318.3.523.peg

2. O-succinylhomoserine lyase reversible (SHSL1r), EC 4.2.99.9
   L-cysteine + O-Succinyl-L-homoserine ⇌ L-cystathionine + H+ + Succinate  (cytosol)
   Genes: 1123318.3.peg.1299

3. cystathionine b-lyase (CYSTL), EC 4.4.1.8
   L-cystathionine + H2O → L-homocysteine + Ammonium + Pyruvate  (cytosol)
   Genes: 1123318.3.1300_18.peg or 1123318.3.530_18.peg

4. Cystathionine Beta-Synthase (CYSTS), EC 4.2.1.22
   L-homocysteine + L-serine → L-cystathionine + H2O  (cytosol)
   Genes: 1123318.3.1509_5.peg

5. homocysteine S-methyltransferase (HCYSMT), EC 2.1.1.10
   S-Adenosyl-L-methionine + L-homocysteine → S-Adenosyl-L-homocysteine + H+ + L-methionine  (cytosol)
   Genes: 1123318.3.817.peg

6. Methyltransferase (5MTHCYST), EC 2.1.1.-
   5 Methyltetrahydropteroyltri L glutamate + S-Adenosyl-L-homocysteine + H+ ⇌ S-Adenosyl-L-methionine + Tetrahydropteroyltri L glutamate  (cytosol)
   Genes: g.29709.CDS.2037

7. S-adenosylhomocysteine nucleosidase reversible (AHCYSNS_r), EC 3.2.2.9
   S-Adenosyl-L-homocysteine + H2O ⇌ Adenine + S-Ribosyl-L-homocysteine  (cytosol)
   Genes: g.29709.CDS.1077 and g.29709.CDS.1077

8. S-ribosylhomocysteine cleavage enzyme (RHCCE), EC 4.4.1.21
   S-Ribosyl-L-homocysteine → 4,5-dihydroxy-2,3-pentanedione + L-homocysteine  (cytosol)
   Genes: g.29709.CDS.1754

9. Homocysteine Methyltransferase (HCYSMT2), EC 2.1.1.10
   L-homocysteine + S-Methyl-L-methionine → H+ + 2 L-methionine  (cytosol)
   Genes: g.29709.CDS.966

10. Methionine Adenosyltransferase (METAT), EC 2.5.1.6
   ATP + H2O + L-methionine → S-Adenosyl-L-methionine + phosphate + Diphosphate  (cytosol)
   Genes: g.29709.CDS.1474

11. L-methionine-S-oxide reductase, reversible (METSOXR1r), EC 1.8.4.13, 1.8.4.14
   L-Methionine Sulfoxide + Reduced thioredoxin ⇌ H2O + L-methionine + Oxidized thioredoxin  (cytosol)
   Genes: g.29709.CDS.1

12. cysteine synthase (Thiosulfate) (CYSS3r), EC 2.5.1.47
   O-Acetyl-L-serine + Reduced thioredoxin + thiosulfate(2-) ⇌ Acetate + L-cysteine + H+ + Sulfite + Oxidized thioredoxin  (cytosol)
   Genes: 1123318.3.peg.1509

13. Cysteine Desulfhydrase (CYSDS), EC 4.4.1.1
   L-cysteine + H2O → Hydrogen sulfide + Ammonium + Pyruvate  (cytosol)
   Genes: g.29709.CDS.579

14. cysteine synthase (CYSS), EC 2.5.1.47
   O-Acetyl-L-serine + Hydrogen sulfide → Acetate + L-cysteine + H+  (cytosol)
   Genes: 1123318.3.1509_5.peg

15. O-Acetyl-L-homoserine succinate-lyase (adding cysteine) (METB1), EC 2.5.1.48
   O-Acetyl-L-homoserine + L-cysteine → Acetate + L-cystathionine + H+  (cytosol)
   Genes: 1123318.3.1299.peg

16. O-succinylhomoserine lyase (H2S), irreversible (SHSL2), EC 4.2.99.9
   Hydrogen sulfide + O-Succinyl-L-homoserine → H+ + L-homocysteine + Succinate  (cytosol)
   Genes: 1123318.3.peg.1299

17. 5 methyltetrahydropteroyltriglutamate homocysteine S methyltransferase (MTHPTGHM), EC 2.1.1.14
   5 Methyltetrahydropteroyltri L glutamate + L-homocysteine → L-methionine + Tetrahydropteroyltri L glutamate  (cytosol)
   Genes: 1123318.3.690_20.peg

18. O-succinylhomoserine lyase (elimination) (SHSL4)
   H2O + O-Succinyl-L-homoserine → 2-Oxobutanoate + H+ + Ammonium + Succinate  (cytosol)
   Genes: g.29709.CDS.1088

19. 3-Mercaptolactate:NAD+ Oxidoreductase (MCLOR), EC 1.1.1.27
   3-Mercaptolactate + NAD+ ⇌ H+ + 3-mercaptopyruvate + NADH  (cytosol)
   Genes: g.29709.CDS.994 or g.29709.CDS.343

20. Serine acetyltransferase (EC 2.3.1.30) (SERATi)
   Acetyl-CoA + L-serine → O-Acetyl-L-serine + CoA  (cytosol)
   Genes: 1123318.3.1086_1.peg or 1123318.3.1183_3.peg or 1123318.3.1602_2.peg

21. 2-keto-4-methylthiobutyrate transamination (UNK3), EC 2.6.1.5, 2.6.1.57
   2-keto-4-methylthiobutyrate + L-glutamate → 2-Oxoglutarate + L-methionine  (cytosol)
   Genes: g.29709.CDS.1491

22. L-Serine Ammonia-Lyase Ec:4.3.1.17 (r0060)
   L-serine → Ammonium + Pyruvate  (cytosol)
   Genes: g.29709.CDS.1093 and g.29709.CDS.1967